A KEGG organism pathway
Organism: Pseudoalteromonas issachenkonii (Prokaryotes > Bacteria > other Gammaproteobacteria > Pseudoalteromonas)
Derived from the reference map by orthology, which does not show that the pathway is active here.
Only part of this genome's gene assignments is listed here.

[Reaction sequence 1 (genes listed for only part of it)]
1. Pimeloyl-[acyl-carrier protein] => 8-Amino-7-oxononanoate. Pimeloyl-[acyl-carrier protein] + L-Alanine <=> 8-Amino-7-oxononanoate + Acyl-carrier protein + CO2 (R10124, EC 2.3.1.47). Catalysed by 8-amino-7-oxononanoate synthase: PI2015_1527.
2. New starting compound: Pimeloyl-CoA => 8-Amino-7-oxononanoate. Pimeloyl-CoA + L-Alanine <=> 8-Amino-7-oxononanoate + CoA + CO2 (R03210, EC 2.3.1.47). Catalysed by 8-amino-7-oxononanoate synthase: PI2015_1527.
3. 8-Amino-7-oxononanoate => 7,8-Diaminononanoate. Reaction R03231.
4. 7,8-Diaminononanoate => Dethiobiotin. ATP + 7,8-Diaminononanoate + CO2 <=> ADP + Orthophosphate + Dethiobiotin (R03182, EC 6.3.3.3). Catalysed by dethiobiotin synthetase: PI2015_1525.
5. Dethiobiotin => Biotin. Reaction R01078.

[Further reactions]
  Malonyl-[acyl-carrier protein] => Malonyl-[acp] methyl ester. S-Adenosyl-L-methionine + Malonyl-[acyl-carrier protein] <=> S-Adenosyl-L-homocysteine + Malonyl-[acp] methyl ester (R09543, EC 2.1.1.197). Catalysed by malonyl-CoA O-methyltransferase: PI2015_1526.
  8-Amino-7-(carboxyamino)nonanoate => Dethiobiotin. 8-Amino-7-(carboxyamino)nonanoate + ATP <=> Dethiobiotin + ADP + Orthophosphate (R12934, EC 6.3.3.3). Catalysed by dethiobiotin synthetase: PI2015_1525.
  Biotin => Biotinyl-5'-AMP. ATP + Biotin <=> Diphosphate + Biotinyl-5'-AMP (R01074, EC 6.3.4.15). Catalysed by BirA family transcriptional regulator, biotin operon repressor / biotin---[acetyl-CoA-carboxylase] ligase: PI2015_2925.
  Biotinyl-5'-AMP => Holo-[carboxylase]. Biotinyl-5'-AMP + Apo-[carboxylase] <=> AMP + Holo-[carboxylase] (R05145, EC 6.3.4.15). Catalysed by BirA family transcriptional regulator, biotin operon repressor / biotin---[acetyl-CoA-carboxylase] ligase: PI2015_2925.

This pathway is Biotin metabolism - Pseudoalteromonas issachenkonii.
KEGG pathway pia00780
Class: Metabolism > Metabolism of cofactors and vitamins

[Modules complete in this genome]
  Biotin biosynthesis, pimeloyl-ACP/CoA => biotin (M00123)
